One subsystem of AGORA2 Streptococcus lutetiensis ERR2230054, a genome-scale metabolic model of Streptococcus lutetiensis ERR2230054, version 2.01: 3 reactions and 3 genes.

reaction | equation | compartment | EC | gene rule | PMID
DCMP Deaminase | dCMP + H2O + H+ <-> dUMP + Ammonium | cytosol | 3.5.4.12 | ERR2230054.contigs.RAST.CDS.1101 | -
DUTP Diphosphatase | dUTP + H2O -> dUMP + H+ + Diphosphate | cytosol | 3.6.1.-, 3.6.1.23, 3.6.1.9 | ERR2230054.contigs.RAST.CDS.253 | -
Pyrimidine-Nucleoside Phosphorylase (Uracil) | phosphate + Uridine <-> alpha-D-Ribose 1-phosphate + uracil | cytosol | 2.4.2.2, 2.4.2.3 | ERR2230054.contigs.RAST.CDS.1540 | -

Subsystem: Pyrimidine catabolism